Fusobacteriaceae bacterium 9N8
==============================

Carbohydrate-active enzymes of this genome, by CAZy family (locus or protein name [GenBank protein]).
Taxonomy ID: 2053555
Lineage: cellular organisms; Bacteria; Fusobacteriati; Fusobacteriota; Fusobacteriia; Fusobacteriales; Fusobacteriaceae; unclassified Fusobacteriaceae
Glycoside Hydrolases (GH) in 15 proteins; GlycosylTransferases (GT) in 30 proteins; Carbohydrate Esterases (CE) in 3 proteins; Carbohydrate-Binding Modules (CBM) in 3 proteins

GH4
  F9N8_14160 [BFO52203.1]
  F9N8_09940 [BFO51781.1]
GH18
  F9N8_04610 [BFO51248.1]
  F9N8_04590 [BFO51246.1]
GH24
  F9N8_09870 (fragment) [BFO51774.1]
  F9N8_09960 [BFO51783.1]
  F9N8_07840 [BFO51571.1]
GH31
  F9N8_16910 (YihQ) [BFO52478.1]
GH77
  F9N8_13620 (MalQ) [BFO52149.1]
GH126
  F9N8_18360 [BFO52623.1]
GH170
  F9N8_15680 [BFO52355.1]
GHnc
  F9N8_07160 [BFO51503.1]
  F9N8_11810 [BFO51968.1]
GT2
  F9N8_18330 [BFO52620.1]
  F9N8_00200 [BFO50807.1]
  F9N8_05010 [BFO51288.1]
  F9N8_01160 [BFO50903.1]
  F9N8_00160 [BFO50803.1]
  F9N8_19510 [BFO52738.1]
  F9N8_01120 [BFO50899.1]
  F9N8_01130 [BFO50900.1]
GT4
  F9N8_01080 [BFO50895.1]
  F9N8_01000 [BFO50887.1]
  F9N8_01140 [BFO50901.1]
  F9N8_00170 [BFO50804.1]
  F9N8_00190 [BFO50806.1]
GT5
  F9N8_18930 (Glga_2) [BFO52680.1]
  F9N8_18900 (Glga_1) [BFO52677.1]
GT8
  F9N8_01010 (fragment) [BFO50888.1]
GT9
  F9N8_00950 [BFO50882.1]
  F9N8_23350 [BFO53122.1]
  F9N8_23370 [BFO53124.1]
  F9N8_23340 [BFO53121.1]
  F9N8_00940 [BFO50881.1]
GT19
  F9N8_01620 (LpxB) [BFO50949.1]
GT28
  F9N8_21070 (MurG) [BFO52894.1]
GT30
  F9N8_02530 [BFO51040.1]
GT35
  F9N8_13610 [BFO52148.1]
GT51
  F9N8_15260 [BFO52313.1]
GT104
  F9N8_18050 (EarP) [BFO52592.1]
GT119
  F9N8_18500 (RodA) [BFO52637.1]
  F9N8_13730 [BFO52160.1]
GT129
  F9N8_01150 [BFO50902.1]
CE4
  F9N8_14040 [BFO52191.1]
CE9
  F9N8_08860 (NagA) [BFO51673.1]
CE11
  F9N8_01460 (LpxC) [BFO50933.1]
CBM48+GH13
  F9N8_18940 (GlgB) [BFO52681.1]
  F9N8_19850 [BFO52772.1]
CBM50+CBM50
  F9N8_20290 [BFO52816.1]